UDP-alpha-D-glucuronate biosynthesis in Paraburkholderia silviterrae

Class: Nucleotide-sugar biosynthesis. Proteins placed by automatic annotation (unreviewed entries).

Sub-pathway: UDP-alpha-D-glucuronate from UDP-alpha-D-glucose
Step 1 of 1: UDP-glucose 6-dehydrogenase (EC 1.1.1.22). Genes: EYW47_09660 (A0A4R5MDH2), EYW47_01670 (A0A4V2ZZN3)
  UDP-alpha-D-glucose + 2 NAD(+) + H2O = UDP-alpha-D-glucuronate + 2 NADH + 3 H(+) [RHEA:23596]
